putrescine biosynthesis III

Organism: Zea mays B97
Source: MaizeGDB_E2P2_B97 E2P2 pathway table (computationally predicted pathway/genome database)

Identifier: PWY-46
Synonyms: ODC pathway
Pathway class: Putrescine Biosynthesis
Part of: superpathway of polyamine biosynthesis II
Linked pathways: putrescine -> spermidine biosynthesis I
Evidence in the reference record: experimental

Summary (from the reference record of this pathway):
General Backround The polyamines (the most common of which are putrescine, spermidine, and spermine) are a group of positively charged organic polycations that are involved in many biological processes, including binding to nucleic acids, stabilizing membranes, and stimulating several enzymes [PMID 3157043, 4873311, 1409623, 2185470]. While it is clear that polyamines are essential for normal cell growth, we still do not fully understand their specific molecular functions in vivo [PMID 3157043]. putrescine and spermidine are found in all life forms, and spermine is found mostly in eukaryotes. putrescine can be formed either directly from L-ornithine by ornithine decarboxylase (ODC) (see putrescine biosynthesis III) or indirectly from L-arginine by arginine decarboxylase (ADC) (see putrescine biosynthesis I and putrescine biosynthesis II). While the ODC pathway was considered the only mammalian pathway for polyamine biosynthesis, recently the presence of the ADC pathway in mammals has been demonstrated [PMID 11804860, 14738999]. In higher plants the presence of both pathways has been known for some time [PMID 11537482]. In bacteria, both pathways are common, and are often found side by side in the same organism [PMID 3157043]. About This Pathway In the ODC pathway putrescine is generated in a single reaction from L-ornithine by the enzyme ornithine decarboxylase. L-ornithine can be decarboxylated into putrescine for two purposes - either anabolically, for the generation of putrescine as a polyamine on its own, or as a precursor of spermidine, or catabolically, as a carbon and nitrogen source. Catabolic L-ornithine degradation is illustrated in the pathway superpathway of ornithine degradation. Enteric bacteria possess two forms of ornithine decarboxylase, a biosynthetic (or constitutive) form (for example, ornithine decarboxylase, biosynthetic), apparently present in all strains of Escherichia coli, and a biodegradative (or inducible) form (for example, ornithine decarboxylase, degradative), which is present in only some strains of Escherichia coli [PMID 3157043, 1939141]. Other organisms, such as Pseudomonas aeruginosa appear to have only a single ornithine decarboxylase, which is regulated in a complex manner to ensure proper expression for both polyamine biosynthesis and catabolism. Biosynthetic ornithine decarboxylase is inhibited by both putrescine and spermidine, and is activated by GTP and other nucleotides [PMID 4370496]. A synthetic compound, difluoromethylornithine, is a very potent mechanism-based (suicide) irreversible inhibitor of most ornithine decarboxylases, which has attracted much attention [PMID 6421528]. Interestingly, the Escherichia coli K-12 enzyme is completely immune to this inhibitor [PMID 6800359]. The formation of putrescine by the catalytic action of ornithine decarboxylase in Saccharomyces cerevisiae has been determined utilizing null mutants of the encoding gene (Δspe1) which are unable to grow but can be rescued by addition of polyamines to the growth medium [PMID 7929015, 7492339]. The regulation of the ornithine decarboxylase activity in yeast has been proposed to occur via an antizyme-like mechanism which controls the degradation of the enzyme [PMID 11535806].

Reaction steps:
1. H2O + L-arginine => urea + L-ornithine (EC 3.5.3.1; ARGINASE-RXN)
   enzyme: arginase, encoded by Zm00018ab439320
2. L-ornithine + H+ => putrescine + CO2 (EC 4.1.1.17; ORNDECARBOX-RXN)
   enzyme: ornithine decarboxylase, encoded by Zm00018ab116960, Zm00018ab335380, Zm00018ab347660

Genes (4): Zm00018ab439320, Zm00018ab116960, Zm00018ab335380, Zm00018ab347660
